MapMan bin: DNA damage response > base excision repair (BER) > uracil repair DNA glycosylase (UNG)
Species: Fragaria vesca
Database: MapMan bin assignment (PLAZA 5.0)
Identifier: 14.5.9
Parent bin: DNA damage response > base excision repair (BER)

Genes assigned to this bin (1):
- FvH4_4g36650
